Organism: Fragaria vesca
Source: MapMan bin assignment (PLAZA 5.0)

Component (1):
FvH4_2g37771

Component (1):
FvH4_6g23820

MapMan bin: RNA processing > RNA modification > thiolation > CTU1-URM1 pathway > CTU1-CTU2 tRNA thiouridylase complex
Identifier: 16.5.5.1.4
Parent bin: RNA processing > RNA modification > thiolation > CTU1-URM1 pathway
Child terms with annotated genes: RNA processing > RNA modification > thiolation > CTU1-URM1 pathway > CTU1-CTU2 tRNA thiouridylase complex > component CTU1 (1); RNA processing > RNA modification > thiolation > CTU1-URM1 pathway > CTU1-CTU2 tRNA thiouridylase complex > component CTU2 (1)
